Pathway: Butanoate metabolism - Nocardioides piscis
KEGG pathway npi00650
Organism: Nocardioides piscis (Prokaryotes > Bacteria > Actinomycetota > Nocardioides)
Genes are placed on KEGG's reference pathway by orthology. The organism may not use every step.
Class: Metabolism > Carbohydrate metabolism

GABA (gamma-Aminobutyrate) shunt (module M00027, partly present)
(1) L-Glutamate => 4-Aminobutanoate. Reaction R00261. No gene is listed for this step.
(2) 4-Aminobutanoate <=> Succinate semialdehyde. 4-Aminobutanoate + 2-Oxoglutarate <=> Succinate semialdehyde + L-Glutamate (R01648, EC 2.6.1.19). Catalysed by 4-aminobutyrate aminotransferase / (S)-3-amino-2-methylpropionate transaminase / 5-aminovalerate transaminase: gabT (G7071_10535).
(3) Succinate semialdehyde => Succinate. Succinate semialdehyde + NAD+ + H2O <=> Succinate + NADH + H+ (R00713, EC 1.2.1.16). Catalysed by succinate-semialdehyde dehydrogenase / glutarate-semialdehyde dehydrogenase: G7071_07655, G7071_08450, G7071_10530. Alternatively: Succinate semialdehyde + NADP+ + H2O <=> Succinate + NADPH + H+ (R00714, EC 1.2.1.16, 1.2.1.79). Catalysed by succinate-semialdehyde dehydrogenase / glutarate-semialdehyde dehydrogenase: G7071_07655, G7071_08450, G7071_10530.

Ketone body biosynthesis, acetyl-CoA => acetoacetate/3-hydroxybutyrate/acetone (module M00088, partly present)
(1) Acetyl-CoA <=> Acetoacetyl-CoA. 2 Acetyl-CoA <=> CoA + Acetoacetyl-CoA (R00238, EC 2.3.1.9). Catalysed by acetyl-CoA C-acetyltransferase: G7071_18475, G7071_11255, G7071_13990, G7071_15765, G7071_15775, G7071_15885, G7071_05825, G7071_12395, G7071_12610, G7071_12850, G7071_12970.
(2) Acetoacetyl-CoA + Acetyl-CoA => (S)-3-Hydroxy-3-methylglutaryl-CoA. Reaction R01978. No gene is listed for this step.
(3) (S)-3-Hydroxy-3-methylglutaryl-CoA => Acetoacetate + Acetyl-CoA. (S)-3-Hydroxy-3-methylglutaryl-CoA <=> Acetyl-CoA + Acetoacetate (R01360, EC 4.1.3.4). Catalysed by hydroxymethylglutaryl-CoA lyase: G7071_04815.
(4) Acetoacetate <=> (R)-3-Hydroxybutanoate. (R)-3-Hydroxybutanoate + NAD+ <=> Acetoacetate + NADH + H+ (R01361, EC 1.1.1.30). Catalysed by 3-hydroxybutyrate dehydrogenase: G7071_08940.
(5) From the product of step 3: Acetoacetate => Acetone. Reaction R01366. No gene is listed for this step.

Further reactions
- Acetoacetate <=> Acetoacetyl-CoA. Succinyl-CoA + Acetoacetate <=> Succinate + Acetoacetyl-CoA (R00410, EC 2.8.3.5). Catalysed by 3-oxoacid CoA-transferase subunit A: G7071_03675, G7071_12385; 3-oxoacid CoA-transferase subunit B: G7071_03670, G7071_12380.
- Succinate <=> Fumarate. Quinone + Succinate <=> Hydroquinone + Fumarate (R02164, EC 1.3.5.1). Catalysed by succinate dehydrogenase flavoprotein subunit: G7071_08785; succinate dehydrogenase iron-sulfur subunit: G7071_08765, G7071_08790; succinate dehydrogenase cytochrome b subunit: G7071_08775.
- Pyruvate => (S)-2-Acetolactate. (S)-2-Acetolactate + CO2 <=> 2 Pyruvate (R00226, EC 2.2.1.6). Catalysed by acetolactate synthase I/II/III large subunit: G7071_18005; acetolactate synthase I/III small subunit: ilvN (G7071_18000).
- Pyruvate => Acetyl-CoA. 2 Reduced ferredoxin + Acetyl-CoA + CO2 + 2 H+ <=> 2 Oxidized ferredoxin + Pyruvate + CoA (R01196, EC 1.2.7.1, 1.2.7.11). Catalysed by pyruvate ferredoxin oxidoreductase alpha subunit: porA (G7071_16500); pyruvate ferredoxin oxidoreductase beta subunit: G7071_16505; pyruvate ferredoxin oxidoreductase gamma subunit: G7071_16495; 2-oxoglutarate/2-oxoacid ferredoxin oxidoreductase subunit alpha: G7071_02475; 2-oxoglutarate/2-oxoacid ferredoxin oxidoreductase subunit beta: G7071_02480.
- Butanal => Butanoyl-CoA. Butanal + CoA + NAD+ <=> Butanoyl-CoA + NADH + H+ (R01172, EC 1.2.1.10). Catalysed by acetaldehyde dehydrogenase: G7071_15960, G7071_04100.
- Crotonoyl-CoA <=> (S)-3-Hydroxybutanoyl-CoA. (S)-3-Hydroxybutanoyl-CoA <=> Crotonoyl-CoA + H2O (R03026, EC 4.2.1.150, 4.2.1.17). Catalysed by enoyl-CoA hydratase: G7071_11445, G7071_09575; short-chain-enoyl-CoA hydratase: G7071_05795; 3-hydroxyacyl-CoA dehydrogenase / enoyl-CoA hydratase / 3-hydroxybutyryl-CoA epimerase: G7071_05830.
- (S)-3-Hydroxybutanoyl-CoA <=> Acetoacetyl-CoA. (S)-3-Hydroxybutanoyl-CoA + NAD+ <=> Acetoacetyl-CoA + NADH + H+ (R01975, EC 1.1.1.35). Catalysed by 3-hydroxyacyl-CoA dehydrogenase / enoyl-CoA hydratase / 3-hydroxybutyryl-CoA epimerase: G7071_05830.
- (S)-3-Hydroxybutanoyl-CoA <=> Acetoacetyl-CoA. (S)-3-Hydroxybutanoyl-CoA + NADP+ <=> Acetoacetyl-CoA + NADPH + H+ (R01976, EC 1.1.1.157). Catalysed by 3-hydroxybutyryl-CoA dehydrogenase: G7071_11195, G7071_11200, G7071_05800, G7071_12830.
- (S)-3-Hydroxybutanoyl-CoA <=> (R)-3-Hydroxybutanoyl-CoA (R03276, EC 5.1.2.3). Catalysed by 3-hydroxyacyl-CoA dehydrogenase / enoyl-CoA hydratase / 3-hydroxybutyryl-CoA epimerase: G7071_05830.
- Crotonoyl-CoA => Butanoyl-CoA. Butanoyl-CoA + NADP+ <=> Crotonoyl-CoA + NADPH + H+ (R09738, EC 1.3.1.86). Catalysed by crotonyl-CoA reductase: ccrA (G7071_11245).
- (R)-3-Hydroxybutanoyl-CoA <=> Poly-beta-hydroxybutyrate. n (R)-3-Hydroxybutanoyl-CoA <=> Poly-beta-hydroxybutyrate + n CoA (R04254, EC 2.3.1.304). Catalysed by poly[(R)-3-hydroxyalkanoate] polymerase subunit PhaC: G7071_07680.
